Organism: Wenyingzhuangia marina. Proteins placed by automatic annotation (unreviewed entries).

Sub-pathway: D-glyceraldehyde 3-phosphate and beta-D-fructose 6-phosphate from D-ribose 5-phosphate and D-xylulose 5-phosphate (non-oxidative stage)
Step 2 of 3: transaldolase (EC 2.2.1.2). Genes: tal (SAMN05444281_0732, A0A1M5T8C2), tal (SAMN05444281_0007, A0A1M5X2C7)
  D-sedoheptulose 7-phosphate + D-glyceraldehyde 3-phosphate = D-erythrose 4-phosphate + beta-D-fructose 6-phosphate [RHEA:17053]

Pathway: pentose phosphate pathway (carbohydrate degradation) in Wenyingzhuangia marina.
